L-tyrosine biosynthesis II in Hypericibacter adhaerens
Subsystem of Hypericibacter-adhaerens (paromita98/RECONSTRUCTION-OF-GENOME-SCALE-METABOLIC-MODEL), a genome-scale metabolic model of Hypericibacter adhaerens. It holds 4 reactions and 4 genes.

1. L-arogenate:NADP+ oxidoreductase (rxn00526_c0), EC 1.3.1.78
   NADP + Pretyrosine -> CO2 + NADPH + L-Tyrosine  (cytosol)

2. Chorismate pyruvatemutase (rxn01256_c0), EC 5.4.99.5
   Chorismate -> Prephenate  (cytosol)

3. L-arogenate:2-oxoglutarate aminotransferase (rxn01270_c0), EC 2.6.1.78
   Oxaloacetate + Pretyrosine <-> L-Aspartate + Prephenate  (cytosol)
   Genes: NZ_CP042582_1_1110880_1112058 or NZ_CP042582_1_1936858_1938024 or NZ_CP042582_1_2632796_2633956

4. L-arogenate:2-oxoglutarate aminotransferase (rxn05036_c0), EC 2.6.1.79
   2-Oxoglutarate + Pretyrosine <-> L-Glutamate + Prephenate  (cytosol)
   Genes: NZ_CP042582_1_1110883_1112049 or NZ_CP042582_1_2632796_2633956

Genes: NZ_CP042582_1_1110880_1112058, NZ_CP042582_1_1936858_1938024, NZ_CP042582_1_2632796_2633956, NZ_CP042582_1_1110883_1112049